Organism: Setaria viridis
Source: MapMan bin assignment (PLAZA 5.0)

Genes assigned to this bin (1):
- LOC117861377 (U1 small nuclear ribonucleoprotein C-1)

MapMan bin: RNA processing > pre-mRNA splicing > U2-type-intron-specific major spliceosome > U1 small nuclear ribonucleoprotein particle (snRNP) > protein factor (U1C)
Identifier: 16.2.1.1.3
Parent bin: RNA processing > pre-mRNA splicing > U2-type-intron-specific major spliceosome > U1 small nuclear ribonucleoprotein particle (snRNP)
